484718 targets
Arabidopsis lyrata, PlantRegMap

Method: promoter scan with the factor's binding motif, no further support

Genes with the motif in their promoter (181):
924423, 906882, 916896, 948897, 931039, 944705, 480113, 932155, 492297, 470286, 492760, 472827, 353449, 891090, 931085, 480722, 916639, 490724, 486488, 477346, 470141, 473619, 912129, 492036, 935574,
493344, 490470, 906439, 921185, 470795, 929555, 940489, 485811, 334149, 918157, 906782, 926860, 488555, 492573, 486765, 911340, 479291, 910664, 940104, 938495, 327037, 486367, 914863, 943218, 918555,
950304, 492718, 913323, 357142, 909198, 935224, 489122, 923168, 887643, 923351, 330218, 493357, 892040, 887645, 923100, 932662, 495609, 910344, 928282, 906808, 926921, 933322, 473506, 471148, 921978,
472974, 945676, 334440, 481886, 939346, 495010, 496707, 489715, 931867, 950185, 918641, 907782, 478046, 494053, 948446, 488248, 479607, 919650, 325518, 920029, 494593, 907971, 484582, 495499, 947302,
491636, 473156, 489778, 941933, 490888, 944230, 888540, 924299, 478332, 312568, 474357, 472512, 492580, 333222, 495677, 485932, 943458, 336756, 491040, 472409, 911763, 492103, 470891, 490095, 911028,
323872, 312521, 336955, 476888, 895873, 332990, 477943, 349295, 487455, 470621, 928910, 946507, 930049, 318914, 481277, 472380, 900162, 934100, 950092, 930776, 931551, 941740, 492590, 346476, 475455,
488247, 495675, 477952, 339406, 889734, 353299, 932489, 345842, 948377, 349542, 946735, 488130, 935651, 479015, 490944, 343665, 927710, 472551, 910348, 948445, 483529, 484877, 478378, 477669, 929852,
488867, 493053, 919963, 947723, 470582, 920487
